16S rRNA modification in Fontisphaera persica B-154

Genome GCF_024832785.1 (Verrucomicrobiota); 8 of 16 orthologous groups present.

- RsmA, 16S rRNA A1518 and A1519 N6-dimethyltransferase RsmA/KsgA/DIM1 (COG0030; EC 2.1.1.182): NXS98_RS06330 (WP_283847633.1, 277 aa)
  adenosine(1518)/adenosine(1519) in 16S rRNA + 4 S-adenosyl-L-methionine = N(6)-dimethyladenosine(1518)/N(6)-dimethyladenosine(1519) in 16S rRNA + 4 S-adenosyl-L-homocysteine + 4 H(+)
- RsmB, 16S rRNA C967 or C1407 C5-methylase, RsmB/RsmF family (COG0144; EC 2.1.1.176): NXS98_RS11065 (WP_283845038.1, 396 aa), NXS98_RS12185 (WP_283848168.1, 430 aa)
  cytidine(967) in 16S rRNA + S-adenosyl-L-methionine = 5-methylcytidine(967) in 16S rRNA + S-adenosyl-L-homocysteine + H(+)
- RsmD, 16S rRNA G966 N2-methylase RsmD (COG0742; EC 2.1.1.171): NXS98_RS17050 (WP_283846260.1, 197 aa)
  guanosine(966) in 16S rRNA + S-adenosyl-L-methionine = N(2)-methylguanosine(966) in 16S rRNA + S-adenosyl-L-homocysteine + H(+)
- RsmE, 16S rRNA U1498 N3-methylase RsmE (COG1385; EC 2.1.1.193): NXS98_RS09450 (WP_283844716.1, 249 aa)
  uridine(1498) in 16S rRNA + S-adenosyl-L-methionine = N(3)-methyluridine(1498) in 16S rRNA + S-adenosyl-L-homocysteine + H(+)
- RmsH, 16S rRNA C1402 N4-methylase RsmH (COG0275; EC 2.1.1.199): NXS98_RS09795 (WP_283844782.1, 309 aa)
  cytidine(1402) in 16S rRNA + S-adenosyl-L-methionine = N(4)-methylcytidine(1402) in 16S rRNA + S-adenosyl-L-homocysteine + H(+)
- RsmI, 16S rRNA C1402 (ribose-2'-O) methylase RsmI (COG0313; EC 2.1.1.198): NXS98_RS09360 (WP_283844698.1, 251 aa)
  cytidine(1402) in 16S rRNA + S-adenosyl-L-methionine = 2'-O-methylcytidine(1402) in 16S rRNA + S-adenosyl-L-homocysteine + H(+)
- RsuA, 16S rRNA U516 or 23S rRNA U2605 pseudouridylate synthase RsuA (COG1187; EC 5.4.99.19): NXS98_RS08490 (WP_283848062.1, 195 aa), NXS98_RS15110 (WP_283845864.1, 239 aa)
  uridine(516) in 16S rRNA = pseudouridine(516) in 16S rRNA
- YbeY, 16S rRNA maturation RNase YbeY (COG0319): NXS98_RS17695 (WP_283846388.1, 171 aa)
Not found in this genome: RsmC (COG2813), RsmG (COG0357), RimM (COG0806), IMP4 (COG2136), Nop10 (COG2260), Tsr3 (COG2042), GAR1 (COG3277), RlmE (COG0293)
